Organism: Bos mutus. Proteins placed by automatic annotation (unreviewed entries).

Member: Delta(14)-sterol reductase (EC 1.3.1.70). Genes: E5288_WYG004968 (A0A6B0QVN1), E5288_WYG016135 (A0A6B0RMB4)
  4,4-dimethyl-5alpha-cholesta-8,24-dien-3beta-ol + NADP(+) = 4,4-dimethyl-5alpha-cholesta-8,14,24-trien-3beta-ol + NADPH + H(+) [RHEA:18561]
  4,4-dimethyl-8,14-cholestadien-3beta-ol + NADPH + H(+) = 4,4-dimethyl-5alpha-cholest-8-en-3beta-ol + NADP(+) [RHEA:46812]
  5alpha-cholest-8,14-dien-3beta-ol + NADPH + H(+) = 5alpha-cholest-8-en-3beta-ol + NADP(+) [RHEA:46456]
Member: 7-dehydrocholesterol reductase (EC 1.3.1.21); cholesterol-5,6-oxide hydrolase (EC 3.3.2.11). Genes: E5288_WYG016294 (A0A6B0RPD3)
  cholesterol + NADP(+) = 7-dehydrocholesterol + NADPH + H(+) [RHEA:23984]
  7-dehydrodesmosterol + NADPH + H(+) = desmosterol + NADP(+) [RHEA:46740]
  5,6beta-epoxy-5beta-cholestan-3beta-ol + H2O = 5alpha-cholestane-3beta,5,6beta-triol [RHEA:15113]
  5,6alpha-epoxy-5alpha-cholestan-3beta-ol + H2O = 5alpha-cholestane-3beta,5,6beta-triol [RHEA:11964]

Pathway: cholesterol biosynthesis (steroid biosynthesis) in Bos mutus.
